D-glycero-D-manno-heptose 7-phosphate biosynthesis in Trabulsiella guamensis ATCC 49490

Class: Carbohydrate biosynthesis. Proteins placed by automatic annotation (unreviewed entries).

Sub-pathway: D-glycero-alpha-D-manno-heptose 7-phosphate and D-glycero-beta-D-manno-heptose 7-phosphate from sedoheptulose 7-phosphate
Step 1 of 1: D-sedoheptulose-7-phosphate isomerase (EC 5.3.1.28). Genes: gmhA (GTGU_01528, A0A085AD81)
  2 D-sedoheptulose 7-phosphate = D-glycero-alpha-D-manno-heptose 7-phosphate + D-glycero-beta-D-manno-heptose 7-phosphate [RHEA:27489]
